Riboflavin biosynthesis in Pseudooceanicola batsensis HTCC2597

Class: Cofactor biosynthesis. Proteins placed by automatic annotation (unreviewed entries).

Sub-pathway: 2-hydroxy-3-oxobutyl phosphate from D-ribulose 5-phosphate
Step 1 of 1: 3,4-dihydroxy-2-butanone-4-phosphate synthase (EC 4.1.99.12). Genes: ribB (OB2597_01050, A3U227)
  D-ribulose 5-phosphate = (2S)-2-hydroxy-3-oxobutyl phosphate + formate + H(+) [RHEA:18457]

Sub-pathway: 5-amino-6-(D-ribitylamino)uracil from GTP
Step 1 of 4: GTP cyclohydrolase II (EC 3.5.4.25). Genes: ribA (OB2597_11511, A3TW72)
  GTP + 4 H2O = 2,5-diamino-6-hydroxy-4-(5-phosphoribosylamino)-pyrimidine + formate + 2 phosphate + 3 H(+) [RHEA:23704]
Step 2 of 4: diaminohydroxyphosphoribosylaminopyrimidine deaminase (EC 3.5.4.26); 5-amino-6-(5-phosphoribosylamino)uracil reductase (EC 1.1.1.193). Genes: OB2597_01020 (A3U221)
  2,5-diamino-6-hydroxy-4-(5-phosphoribosylamino)-pyrimidine + H2O + H(+) = 5-amino-6-(5-phospho-D-ribosylamino)uracil + NH4(+) [RHEA:21868]
  5-amino-6-(5-phospho-D-ribitylamino)uracil + NADP(+) = 5-amino-6-(5-phospho-D-ribosylamino)uracil + NADPH + H(+) [RHEA:17845]

Sub-pathway: riboflavin from 2-hydroxy-3-oxobutyl phosphate and 5-amino-6-(D-ribitylamino)uracil
Step 1 of 2: 6,7-dimethyl-8-ribityllumazine synthase (EC 2.5.1.78). Genes: ribH (OB2597_01055, A3U228)
  (2S)-2-hydroxy-3-oxobutyl phosphate + 5-amino-6-(D-ribitylamino)uracil = 6,7-dimethyl-8-(1-D-ribityl)lumazine + phosphate + 2 H2O + H(+) [RHEA:26152]
